Clusters of the STRING functional association network
Organism: Pyrobaculum aerophilum str. IM2
Each line gives the genes, then the name.

PAE_RS00970, PAE_RS02085, PAE_RS02095, PAE_RS02100, nfi, cyaB, ribC, ribK, gch3, PAE_RS10070, PAE_RS10075, ribH -> Riboflavin metabolism, and Endodeoxyribonuclease activity, producing 5-phosphomonoesters
PAE_RS00970, ribC, PAE_RS10070, PAE_RS10075, ribH -> Riboflavin metabolic process
PAE_RS02085, PAE_RS02095, PAE_RS02100, nfi, ribK -> Riboflavin metabolism, and Endodeoxyribonuclease activity, producing 5-phosphomonoesters
PAE_RS03100, PAE_RS03105, PAE_RS03110, PAE_RS11325, PAE_RS11335, PAE_RS11340 -> Mixed, incl. ATPase complex, and Aminotransferase class V domain
PAE_RS09775, taw3, dapAL, PAE2916, PAE_RS09790, PAE_RS09795 -> Mixed, incl. PmbA/TldA metallopeptidase domain 1, and Monobactam biosynthesis
sixA, PAE_RS03680, PAE_RS04670, PAE_RS04675, PAE_RS04685, PAE_RS08280, PAE_RS13690, PAE_RS08970, PAE_RS08975, PAE_RS08980, PAE_RS08985, PAE_RS08990, PAE_RS09000, PAE_RS09005, PAE_RS09015, PAE_RS09835, PAE_RS11060, PAE_RS11065, PAE_RS11070, PAE_RS11075, PAE_RS11080, PAE_RS11085, PAE_RS11550 -> Mixed, incl. Aldo/keto reductase family, and Response to chemical
PAE_RS04670, PAE_RS04675, PAE_RS04685, PAE_RS08280, PAE_RS13690, PAE_RS08970, PAE_RS08975, PAE_RS08980, PAE_RS08985, PAE_RS08990, PAE_RS09000, PAE_RS09005, PAE_RS09015, PAE_RS11550 -> Mixed, incl. Response to chemical, and MarR family
PAE_RS08280, PAE_RS09000, PAE_RS09005, PAE_RS09015, PAE_RS11550 -> Mixed, incl. Ferritin-like, and Benzene-containing compound metabolic process
PAE_RS08970, PAE_RS08975, PAE_RS08980, PAE_RS08985, PAE_RS08990 -> Mixed, incl. Phenol-containing compound metabolic process, and cob(I)yrinic acid a,c-diamide adenosyltransferase activity
PAE_RS11060, PAE_RS11065, PAE_RS11075, PAE_RS11080, PAE_RS11085 -> Mixed, incl. Ligase-CoA domain, and GNAT domain
PAE_RS01010, PAE_RS01140, PAE_RS01645, PAE_RS02110, glcU, PAE_RS02120, PAE_RS02125, PAE_RS02410, galT, PAE_RS03870, PAE_RS03875, PAE_RS03880, PAE_RS03885, malQ, PAE_RS03970, glcV, PAE_RS03990, PAE_RS03995, PAE_RS04000, PAE_RS04005, PAE_RS04315, PAE_RS04320, PAE_RS04325, PAE_RS04330, PAE1325, PAE_RS04465, PAE_RS05685, malA, PAE_RS11690, PAE_RS11715, PAE_RS11720, PAE_RS11725, PAE_RS11805, PAE_RS11810, PAE_RS11815, PAE_RS12140 -> Mixed, incl. ABC-type transporter activity, and Starch and sucrose metabolism
PAE_RS01010, PAE_RS01140, PAE_RS01645, PAE_RS02110, glcU, PAE_RS02120, PAE_RS02125, PAE_RS02410, galT, PAE_RS03870, PAE_RS03875, PAE_RS03880, PAE_RS03885, malQ, PAE_RS04315, PAE_RS04320, PAE_RS04325, PAE_RS04330, PAE1325, PAE_RS04465, PAE_RS05685, malA, PAE_RS11690, PAE_RS11715, PAE_RS11720, PAE_RS11725, PAE_RS11805, PAE_RS11810, PAE_RS11815, PAE_RS12140 -> Mixed, incl. ABC-type transporter activity, and Starch and sucrose metabolism
PAE_RS01010, PAE_RS01140, PAE_RS01645, PAE_RS02110, glcU, PAE_RS02120, PAE_RS02125, PAE_RS02410, malQ, PAE_RS04315, PAE_RS04320, PAE_RS04325, PAE_RS04330, PAE1325, PAE_RS04465, PAE_RS05685, malA, PAE_RS11690, PAE_RS11715, PAE_RS11720, PAE_RS11725, PAE_RS11805, PAE_RS11810, PAE_RS11815, PAE_RS12140 -> Mixed, incl. ABC-type transporter activity, and Starch and sucrose metabolism
PAE_RS01140, PAE_RS02110, glcU, PAE_RS02120, PAE_RS02125, PAE_RS04315, PAE_RS04320, PAE_RS04325, PAE_RS04330, PAE1325, PAE_RS04465, PAE_RS11805, PAE_RS11810, PAE_RS11815 -> Carbohydrate transmembrane transporter activity, and Carbohydrate transport
PAE_RS01140, PAE_RS04320, PAE_RS04325, PAE_RS04330, PAE_RS04465, PAE_RS11805, PAE_RS11810, PAE_RS11815 -> Carbohydrate transmembrane transporter activity, and Carbohydrate transport
PAE_RS01010, PAE_RS01645, PAE_RS02410, malQ, PAE_RS05685, malA, PAE_RS11690, PAE_RS11715, PAE_RS11720, PAE_RS11725, PAE_RS12140 -> Starch and sucrose metabolism, and Nucleotidyl transferase
malQ, PAE_RS11690, PAE_RS11715, PAE_RS11720, PAE_RS11725 -> Starch and sucrose metabolism
galT, PAE_RS03870, PAE_RS03875, PAE_RS03880, PAE_RS03885 -> Galactose metabolic process, and Peptidase family M50
PAE_RS03970, glcV, PAE_RS03990, PAE_RS03995, PAE_RS04000, PAE_RS04005 -> Mixed, incl. Phospholipase D-like domain, and Uncharacterised conserved protein UCP032673
PAE_RS12670, PAE_RS01355, PAE_RS01360, PAE_RS01365, PAE_RS01370, PAE_RS01375, PAE_RS01380, PAE_RS01385, PAE_RS01390, PAE_RS01395, PAE_RS01400, PAE_RS01405, PAE_RS01585, PAE_RS01590, PAE_RS01595, PAE_RS01600, PAE_RS01605, PAE_RS01610, PAE_RS01615, PAE_RS01620, PAE_RS01625, PAE_RS02505, PAE_RS02510, PAE_RS02785, PAE_RS04795, PAE_RS06730, PAE_RS11205 -> Mixed, incl. Glycosyl transferase, family 1, and Glycosyltransferase 2-like
PAE_RS12670, PAE_RS01355, PAE_RS01360, PAE_RS01365, PAE_RS01370, PAE_RS01375, PAE_RS01380, PAE_RS01385, PAE_RS01390, PAE_RS01395, PAE_RS01400, PAE_RS01405, PAE_RS01585, PAE_RS01590, PAE_RS01595, PAE_RS01600, PAE_RS02505, PAE_RS02510, PAE_RS02785, PAE_RS04795, PAE_RS06730, PAE_RS11205 -> Mixed, incl. Glycosyl transferase, family 1, and Glycosyltransferase 2-like
PAE_RS12670, PAE_RS01355, PAE_RS01360, PAE_RS01365, PAE_RS01370, PAE_RS01375, PAE_RS01380, PAE_RS01385, PAE_RS01390, PAE_RS01395, PAE_RS01400, PAE_RS01405 -> Mixed, incl. Glycosyltransferase 2-like, and Glycosyltransferase Family 4
PAE_RS01375, PAE_RS01380, PAE_RS01385, PAE_RS01390, PAE_RS01395, PAE_RS01400, PAE_RS01405 -> Glycosyltransferase Family 4, and Glycosyltransferase 2-like
PAE_RS12670, PAE_RS01355, PAE_RS01360, PAE_RS01365, PAE_RS01370 -> Glycosyl transferase family 2, and Transmembrane
PAE_RS02505, PAE_RS02510, PAE_RS02785, PAE_RS04795, PAE_RS06730, PAE_RS11205 -> Mixed, incl. Polysaccharide biosynthetic process, and NADPH regeneration
PAE_RS01605, PAE_RS01610, PAE_RS01615, PAE_RS01620, PAE_RS01625 -> NAD(P)-binding Rossmann-like domain, and S-layer organization
PAE_RS04135, PAE_RS04140, PAE_RS04145, PAE_RS04150, PAE_RS04155 -> Trehalose-phosphatase, and Glycosyl transferases group 1
PAE_RS02805, PAE_RS02810, PAE_RS02815, PAE_RS02820, trmY, pgsA, PAE_RS07185 -> Mixed, incl. Peroxiredoxin, AhpC-type, and ADP-ribose diphosphatase activity
PAE_RS01165, PAE_RS01840, PAE_RS04360, ctaB1, PAE_RS04370, PAE_RS04375, PAE_RS04380, PAE_RS04385, PAE_RS04390, PAE_RS04395, PAE_RS04400, PAE_RS04405, PAE_RS04410, PAE_RS04415, PAE_RS04420, PAE_RS04425, PAE_RS04430, PAE_RS04435, PAE_RS04440, PAE_RS04445, PAE_RS04450, PAE_RS04455, PAE_RS04460, PAE_RS04470, PAE_RS04475, PAE_RS04480, PAE_RS04485, PAE_RS13970, PAE_RS05120, PAE_RS05125, PAE_RS05145, PAE_RS05150, PAE_RS05155, nuoI, nuoH, PAE_RS05170, PAE1583, PAE_RS05175, PAE_RS13170, PAE_RS08995, PAE_RS09825, PAE_RS09830, ndhC, ctaB2, PAE_RS12385, PAE_RS12390, ccsA, PAE_RS12400, PAE_RS12410 -> Mixed, incl. Oxidative phosphorylation, and Heme transport
PAE_RS01165, PAE_RS01840, PAE_RS04360, ctaB1, PAE_RS04370, PAE_RS04375, PAE_RS04380, PAE_RS04385, PAE_RS04390, PAE_RS04395, PAE_RS04400, PAE_RS04405, PAE_RS04410, PAE_RS04415, PAE_RS04420, PAE_RS04425, PAE_RS04430, PAE_RS04435, PAE_RS04440, PAE_RS04445, PAE_RS04450, PAE_RS04455, PAE_RS04460, PAE_RS04470, PAE_RS04475, PAE_RS04480, PAE_RS04485, PAE_RS13970, PAE_RS05120, PAE_RS05125, PAE_RS05145, PAE_RS05155, nuoI, nuoH, PAE_RS05170, PAE_RS08995, PAE_RS09825, PAE_RS09830, ndhC, ctaB2 -> Mixed, incl. Oxidative phosphorylation, and NosL
PAE_RS01165, PAE_RS01840, PAE_RS04360, ctaB1, PAE_RS04380, PAE_RS04385, PAE_RS04410, PAE_RS04415, PAE_RS04430, PAE_RS04435, PAE_RS05120, PAE_RS05125, PAE_RS05145, PAE_RS05155, nuoI, nuoH, PAE_RS05170, PAE_RS08995, PAE_RS09825, PAE_RS09830, ndhC, ctaB2 -> Oxidoreduction-driven active transmembrane transporter activity, and Ubiquinone
PAE_RS01165, PAE_RS01840, PAE_RS04410, PAE_RS04415, PAE_RS05120, PAE_RS05125, PAE_RS05145, PAE_RS05155, nuoI, nuoH, PAE_RS05170, PAE_RS08995, PAE_RS09825, PAE_RS09830, ndhC -> Ubiquinone, and 2 iron, 2 sulfur cluster binding
PAE_RS05120, PAE_RS05155, nuoI, nuoH, PAE_RS09825, PAE_RS09830, ndhC -> NADH dehydrogenase activity, and 4Fe-4S dicluster domain
ctaB1, PAE_RS04380, PAE_RS04385, PAE_RS04430, PAE_RS04435, ctaB2 -> Cytochrome-c oxidase activity, and Heme biosynthesis
PAE_RS04370, PAE_RS04375, PAE_RS04390, PAE_RS04395, PAE_RS04400, PAE_RS04405, PAE_RS04420, PAE_RS04425, PAE_RS04440, PAE_RS04445, PAE_RS04450, PAE_RS04455, PAE_RS04460, PAE_RS04470, PAE_RS04475, PAE_RS04480, PAE_RS04485, PAE_RS13970 -> Mostly uncharacterized, incl. NosL, and Pectin lyase fold
PAE_RS04440, PAE_RS04445, PAE_RS04450, PAE_RS04455, PAE_RS04460, PAE_RS04470, PAE_RS04475, PAE_RS04480, PAE_RS04485, PAE_RS13970 -> Mixed, incl. NosL, and Pectin lyase fold
PAE_RS04450, PAE_RS04455, PAE_RS04460, PAE_RS04470, PAE_RS04475 -> NosL, and Pectin lyase fold
PAE_RS04395, PAE_RS04400, PAE_RS04405, PAE_RS04420, PAE_RS04425 -> Mixed, incl. Cytochrome c-like domain, and Heme transport
PAE_RS12385, PAE_RS12390, ccsA, PAE_RS12400, PAE_RS12410 -> Mixed, incl. Cytochrome C assembly protein, and ABC transporter-like, conserved site
PAE_RS00805, PAE_RS01985, PAE_RS01990, carS, PAE_RS02000, PAE_RS02005, atpA, PAE_RS02375, PAE_RS02380, PAE_RS13215, PAE_RS02385, PAE_RS02395, atpB, PAE_RS05795 -> ATPase-coupled ion transmembrane transporter activity, and Cytidylyltransferase activity
